Clusters of the STRING functional association network
Organism: Oryza glaberrima

Integrase, catalytic core, and Reverse transcriptase domain: I1NRS6_ORYGL, I1NZL5_ORYGL, I1P6E8_ORYGL, I1PI13_ORYGL, I1PK88_ORYGL, I1PPG4_ORYGL, I1Q544_ORYGL, I1Q6M4_ORYGL, I1Q779_ORYGL, I1QHY4_ORYGL, I1QN60_ORYGL, I1QS17_ORYGL, I1R050_ORYGL, I1R2Q2_ORYGL
Mixed, incl. Integrase, catalytic core, and Reverse transcriptase/retrotransposon-derived protein, RNase H-like domain: I1NRS6_ORYGL, I1PK88_ORYGL, I1PPG4_ORYGL, I1Q779_ORYGL, I1QS17_ORYGL, I1R050_ORYGL, I1R2Q2_ORYGL
Mixed, incl. ABA/WDS induced protein, and Allergen Ole e 1, conserved site: I1NKB7_ORYGL, I1NVE3_ORYGL, I1PIH7_ORYGL, I1PP91_ORYGL, I1QBU2_ORYGL, I1QQ43_ORYGL
Mixed, incl. Proanthocyanidin biosynthetic process, and Positive regulation of anthocyanin metabolic process: I1NQY1_ORYGL, I1NT15_ORYGL, I1PC71_ORYGL, I1Q907_ORYGL, I1R7V6_ORYGL
Mixed, incl. Plant zinc cluster domain, and E2F Family: I1NKZ5_ORYGL, I1NVL5_ORYGL, I1P440_ORYGL, I1PPH3_ORYGL, I1Q0R2_ORYGL, I1QU35_ORYGL, I1R557_ORYGL
Mixed, incl. AN1-like Zinc finger, and Unstructured region between BRX_N and BRX domain: I1NJZ4_ORYGL, I1NRX7_ORYGL, I1NVA7_ORYGL, I1P0I4_ORYGL, I1P0Y1_ORYGL, I1P0Y9_ORYGL, I1P874_ORYGL, I1PG99_ORYGL, I1PGA1_ORYGL, I1PU68_ORYGL, I1PV69_ORYGL, I1PVL2_ORYGL, I1PXP7_ORYGL, I1Q8C9_ORYGL, I1Q8D0_ORYGL, I1Q8D3_ORYGL, I1QF85_ORYGL, I1QPA2_ORYGL
AN1-like Zinc finger, and Unstructured region between BRX_N and BRX domain: I1NJZ4_ORYGL, I1NRX7_ORYGL, I1NVA7_ORYGL, I1P874_ORYGL, I1PG99_ORYGL, I1PGA1_ORYGL, I1PU68_ORYGL, I1PV69_ORYGL, I1PXP7_ORYGL, I1QPA2_ORYGL
Unstructured region between BRX_N and BRX domain, and LAZY family: I1NRX7_ORYGL, I1NVA7_ORYGL, I1P874_ORYGL, I1PV69_ORYGL, I1QPA2_ORYGL
Mixed, incl. Positive regulation of cytokinesis, and Protein kinase, C-terminal: I1NQZ8_ORYGL, I1P8E1_ORYGL, I1PQI7_ORYGL, I1QB81_ORYGL, I1QHU9_ORYGL, I1R5P9_ORYGL
Mixed, incl. Sporopollenin biosynthetic process, and Anther wall tapetum development: F1BL94_ORYGL, I1NJX1_ORYGL, I1NK88_ORYGL, I1NME7_ORYGL, I1NWN6_ORYGL, I1NY66_ORYGL, I1PAE0_ORYGL, I1PLK3_ORYGL, I1PLP6_ORYGL, I1PM48_ORYGL, I1PPU5_ORYGL, I1PX15_ORYGL, I1Q3I6_ORYGL, I1QEH7_ORYGL, I1QK42_ORYGL, I1QPE3_ORYGL
Sporopollenin biosynthetic process, and Anther wall tapetum development: F1BL94_ORYGL, I1NJX1_ORYGL, I1NY66_ORYGL, I1PAE0_ORYGL, I1PM48_ORYGL, I1Q3I6_ORYGL
Mixed, incl. Anther wall tapetum formation, and Transcription factor bHLH91-like: I1NK88_ORYGL, I1NME7_ORYGL, I1NWN6_ORYGL, I1PLP6_ORYGL, I1QK42_ORYGL, I1QPE3_ORYGL
Citrate cycle (TCA cycle): I1NLV5_ORYGL, I1NM68_ORYGL, I1NMK0_ORYGL, I1NMR3_ORYGL, I1NQ97_ORYGL, I1NWD5_ORYGL, I1NX08_ORYGL, I1NY63_ORYGL, I1NYS4_ORYGL, I1P0Q6_ORYGL, I1P1T4_ORYGL, I1P2B6_ORYGL, I1P3K7_ORYGL, I1P439_ORYGL, I1P587_ORYGL, I1P6B1_ORYGL, I1P6G8_ORYGL, I1P7C5_ORYGL, I1PB46_ORYGL, I1PBM6_ORYGL, I1PDW3_ORYGL, I1PGD6_ORYGL, I1PIR5_ORYGL, I1PKR1_ORYGL, I1PKR4_ORYGL, I1PM97_ORYGL, I1PMW3_ORYGL, I1PSM4_ORYGL, I1PSN0_ORYGL, I1PSP2_ORYGL, I1PY53_ORYGL, I1Q166_ORYGL, I1Q2H0_ORYGL, I1Q7V9_ORYGL, I1Q8E0_ORYGL, I1QA27_ORYGL, I1QEK6_ORYGL, I1QET7_ORYGL, I1QF76_ORYGL, I1QGA1_ORYGL, I1QIW4_ORYGL, I1QLH2_ORYGL, I1QNE9_ORYGL, I1QNW1_ORYGL, I1QQA4_ORYGL, I1QQA5_ORYGL, I1QUH5_ORYGL, I1R4L1_ORYGL, I1R4L9_ORYGL, I1R7W7_ORYGL, I1R8I2_ORYGL, I1R962_ORYGL
Tricarboxylic acid cycle: I1NLV5_ORYGL, I1NM68_ORYGL, I1NQ97_ORYGL, I1NX08_ORYGL, I1NY63_ORYGL, I1NYS4_ORYGL, I1P0Q6_ORYGL, I1P1T4_ORYGL, I1P2B6_ORYGL, I1P587_ORYGL, I1P6B1_ORYGL, I1P6G8_ORYGL, I1P7C5_ORYGL, I1PB46_ORYGL, I1PGD6_ORYGL, I1PM97_ORYGL, I1PMW3_ORYGL, I1PSN0_ORYGL, I1PSP2_ORYGL, I1PY53_ORYGL, I1Q7V9_ORYGL, I1QEK6_ORYGL, I1QF76_ORYGL, I1QGA1_ORYGL, I1QNE9_ORYGL, I1R8I2_ORYGL, I1R962_ORYGL
Tricarboxylic acid cycle enzyme complex, and Succinate dehydrogenase (ubiquinone) activity: I1NX08_ORYGL, I1P0Q6_ORYGL, I1P2B6_ORYGL, I1P587_ORYGL, I1P6B1_ORYGL, I1P6G8_ORYGL, I1PB46_ORYGL, I1PGD6_ORYGL, I1PSP2_ORYGL, I1Q7V9_ORYGL, I1QEK6_ORYGL, I1QF76_ORYGL, I1QNE9_ORYGL
succinate-CoA ligase complex, and Ribosomal protein S14p/S29e: I1NX08_ORYGL, I1P2B6_ORYGL, I1P587_ORYGL, I1QEK6_ORYGL, I1QF76_ORYGL
Isocitrate metabolic process, and Aconitase A, swivel domain: I1NLV5_ORYGL, I1NM68_ORYGL, I1NQ97_ORYGL, I1NYS4_ORYGL, I1P1T4_ORYGL, I1PM97_ORYGL, I1PMW3_ORYGL, I1PY53_ORYGL, I1QGA1_ORYGL, I1R8I2_ORYGL
Isocitrate metabolic process: I1NM68_ORYGL, I1NQ97_ORYGL, I1P1T4_ORYGL, I1PMW3_ORYGL, I1QGA1_ORYGL
Signaling by Retinoic Acid, and Dihydrolipoyl dehydrogenase complex: I1NMK0_ORYGL, I1NMR3_ORYGL, I1NWD5_ORYGL, I1P3K7_ORYGL, I1P439_ORYGL, I1PBM6_ORYGL, I1PDW3_ORYGL, I1PIR5_ORYGL, I1PKR1_ORYGL, I1PKR4_ORYGL, I1PSM4_ORYGL, I1Q166_ORYGL, I1Q2H0_ORYGL, I1Q8E0_ORYGL, I1QA27_ORYGL, I1QET7_ORYGL, I1QIW4_ORYGL, I1QLH2_ORYGL, I1QNW1_ORYGL, I1QQA4_ORYGL, I1QQA5_ORYGL, I1QUH5_ORYGL, I1R4L1_ORYGL, I1R4L9_ORYGL, I1R7W7_ORYGL
acetyl-CoA biosynthetic process from pyruvate, and Dihydrolipoyl dehydrogenase complex: I1NMK0_ORYGL, I1NMR3_ORYGL, I1NWD5_ORYGL, I1P439_ORYGL, I1PDW3_ORYGL, I1PIR5_ORYGL, I1PKR1_ORYGL, I1PKR4_ORYGL, I1PSM4_ORYGL, I1Q166_ORYGL, I1Q2H0_ORYGL, I1Q8E0_ORYGL, I1QIW4_ORYGL, I1QLH2_ORYGL, I1QNW1_ORYGL, I1QQA4_ORYGL, I1QUH5_ORYGL, I1R4L1_ORYGL, I1R4L9_ORYGL, I1R7W7_ORYGL
acetyl-CoA biosynthetic process from pyruvate: I1NWD5_ORYGL, I1P439_ORYGL, I1PDW3_ORYGL, I1PIR5_ORYGL, I1PSM4_ORYGL, I1Q166_ORYGL, I1Q2H0_ORYGL, I1QIW4_ORYGL, I1QLH2_ORYGL, I1QNW1_ORYGL, I1QQA4_ORYGL, I1R4L1_ORYGL, I1R4L9_ORYGL, I1R7W7_ORYGL
acetyl-CoA biosynthetic process from pyruvate: I1PIR5_ORYGL, I1PSM4_ORYGL, I1Q166_ORYGL, I1Q2H0_ORYGL, I1QIW4_ORYGL, I1QLH2_ORYGL, I1QQA4_ORYGL
Mixed, incl. Pyruvate kinase, and C5-Branched dibasic acid metabolism: I1NM74_ORYGL, I1NWT0_ORYGL, I1P232_ORYGL, I1P2R2_ORYGL, I1P2X0_ORYGL, I1PAW7_ORYGL, I1PE00_ORYGL, I1PE99_ORYGL, I1PJI5_ORYGL, I1PKP2_ORYGL, I1PT12_ORYGL, I1PYR5_ORYGL, I1Q4U4_ORYGL, I1Q898_ORYGL, I1Q8J6_ORYGL, I1QVC6_ORYGL, I1QXJ8_ORYGL, I1QYM8_ORYGL, I1R1G4_ORYGL, I1R4N7_ORYGL
Mixed, incl. C5-Branched dibasic acid metabolism, and Lactate dehydrogenase activity: I1NWT0_ORYGL, I1P232_ORYGL, I1P2R2_ORYGL, I1P2X0_ORYGL, I1PAW7_ORYGL, I1PE00_ORYGL, I1PKP2_ORYGL, I1PT12_ORYGL, I1PYR5_ORYGL, I1Q4U4_ORYGL, I1Q898_ORYGL, I1Q8J6_ORYGL, I1QXJ8_ORYGL, I1QYM8_ORYGL
C5-Branched dibasic acid metabolism: I1NWT0_ORYGL, I1P232_ORYGL, I1P2R2_ORYGL, I1PE00_ORYGL, I1PKP2_ORYGL, I1QXJ8_ORYGL
Lactate dehydrogenase activity, and Pyruvate kinase, barrel domain: I1P2X0_ORYGL, I1Q4U4_ORYGL, I1Q898_ORYGL, I1Q8J6_ORYGL, I1QYM8_ORYGL
Mixed, incl. Malate metabolic process, and Phosphoenolpyruvate carboxykinase activity: I1NJM7_ORYGL, I1NKZ9_ORYGL, I1NQ57_ORYGL, I1NRC3_ORYGL, I1NRK0_ORYGL, I1NRL3_ORYGL, I1NRT6_ORYGL, I1NRW9_ORYGL, I1NSZ6_ORYGL, I1NWD6_ORYGL, I1NYU4_ORYGL, I1NYX7_ORYGL, I1P570_ORYGL, I1P838_ORYGL, I1P895_ORYGL, I1P9L4_ORYGL, I1PCI9_ORYGL, I1PFY8_ORYGL, I1PNM9_ORYGL, I1PVJ3_ORYGL, I1PY62_ORYGL, I1Q2X9_ORYGL, I1Q6L5_ORYGL, I1Q6L7_ORYGL, I1QAU1_ORYGL, I1QC76_ORYGL, I1QCG9_ORYGL, I1QI41_ORYGL, I1QIY2_ORYGL, I1QKG4_ORYGL, I1QMU3_ORYGL, I1QP73_ORYGL, I1QT90_ORYGL, I1QU38_ORYGL, I1QU39_ORYGL, I1R408_ORYGL, I1R850_ORYGL
Malate metabolic process, and Alanine metabolic process: I1NKZ9_ORYGL, I1NQ57_ORYGL, I1NRC3_ORYGL, I1NRK0_ORYGL, I1NRT6_ORYGL, I1NRW9_ORYGL, I1NSZ6_ORYGL, I1NWD6_ORYGL, I1NYU4_ORYGL, I1P570_ORYGL, I1P838_ORYGL, I1P895_ORYGL, I1PFY8_ORYGL, I1PNM9_ORYGL, I1PY62_ORYGL, I1Q2X9_ORYGL, I1Q6L5_ORYGL, I1Q6L7_ORYGL, I1QAU1_ORYGL, I1QC76_ORYGL, I1QCG9_ORYGL, I1QI41_ORYGL, I1QKG4_ORYGL, I1QP73_ORYGL, I1QU38_ORYGL, I1QU39_ORYGL, I1R408_ORYGL, I1R850_ORYGL
Malate dehydrogenase activity, and Formate metabolic process: I1NRC3_ORYGL, I1NRK0_ORYGL, I1NRW9_ORYGL, I1NSZ6_ORYGL, I1PNM9_ORYGL, I1PY62_ORYGL, I1Q6L5_ORYGL, I1Q6L7_ORYGL, I1QAU1_ORYGL, I1QCG9_ORYGL, I1QKG4_ORYGL, I1R850_ORYGL
Malic enzyme, N-terminal domain, and Lactate/malate dehydrogenase, alpha/beta C-terminal domain: I1NRC3_ORYGL, I1NSZ6_ORYGL, I1PNM9_ORYGL, I1QAU1_ORYGL, I1R850_ORYGL
Alanine metabolic process, and 2-oxoglutarate metabolic process: I1NQ57_ORYGL, I1NRT6_ORYGL, I1NWD6_ORYGL, I1NYU4_ORYGL, I1P570_ORYGL, I1P838_ORYGL, I1P895_ORYGL, I1Q2X9_ORYGL, I1QC76_ORYGL, I1QP73_ORYGL, I1QU38_ORYGL, I1QU39_ORYGL
Alanine metabolic process, and 2-oxoglutarate metabolic process: I1NRT6_ORYGL, I1NYU4_ORYGL, I1P570_ORYGL, I1QC76_ORYGL, I1QP73_ORYGL, I1QU38_ORYGL, I1QU39_ORYGL
Mixed, incl. S1/P1 nuclease, and U1 snRNA binding: I1NZ90_ORYGL, I1P3H9_ORYGL, I1PJJ4_ORYGL, I1PQD2_ORYGL, I1R5P1_ORYGL
Pyruvate, phosphate dikinase, and Phosphoenolpyruvate carboxylase, Lys active site: I1NJM7_ORYGL, I1NYX7_ORYGL, I1PCI9_ORYGL, I1PVJ3_ORYGL, I1QT90_ORYGL
Valine, leucine and isoleucine biosynthesis, and HMG-CoA lyase: I1NLP5_ORYGL, I1NNF9_ORYGL, I1NQ80_ORYGL, I1P0N5_ORYGL, I1P276_ORYGL, I1P6C1_ORYGL, I1P6N2_ORYGL, I1P951_ORYGL, I1PA38_ORYGL, I1PBG4_ORYGL, I1PMT9_ORYGL, I1PNT4_ORYGL, I1PSQ4_ORYGL, I1PY57_ORYGL, I1Q6W2_ORYGL, I1QKE7_ORYGL, I1QVQ5_ORYGL, I1QXG1_ORYGL, I1QZ22_ORYGL, I1R3T0_ORYGL, I1R3W4_ORYGL
Branched-chain amino acid biosynthesis, and Acetolactate synthase activity: I1NQ80_ORYGL, I1P0N5_ORYGL, I1P6N2_ORYGL, I1P951_ORYGL, I1PNT4_ORYGL, I1PY57_ORYGL, I1Q6W2_ORYGL, I1QKE7_ORYGL, I1QVQ5_ORYGL, I1QZ22_ORYGL, I1R3W4_ORYGL
L-valine transaminase activity, and 2-isopropylmalate synthase activity: I1P951_ORYGL, I1PNT4_ORYGL, I1QKE7_ORYGL, I1QVQ5_ORYGL, I1R3W4_ORYGL
HMG-CoA lyase, and 3-isopropylmalate dehydratase activity: I1P276_ORYGL, I1PA38_ORYGL, I1PMT9_ORYGL, I1PSQ4_ORYGL, I1QXG1_ORYGL, I1R3T0_ORYGL
Mixed, incl. Oxidative photosynthetic carbon pathway, and L-serine biosynthetic process: I1NLI9_ORYGL, I1NQP9_ORYGL, I1NWA3_ORYGL, I1P657_ORYGL, I1P7R6_ORYGL, I1P818_ORYGL, I1PB47_ORYGL, I1PG64_ORYGL, I1PIL4_ORYGL, I1PIL6_ORYGL, I1PIL7_ORYGL, I1PIL8_ORYGL, I1PKJ8_ORYGL, I1PMF9_ORYGL, I1PMI9_ORYGL, I1PQ15_ORYGL, I1PQ16_ORYGL, I1PQC4_ORYGL, I1PWK0_ORYGL, I1Q485_ORYGL, I1Q7F4_ORYGL, I1Q848_ORYGL, I1QC66_ORYGL, I1QE34_ORYGL, I1QJ35_ORYGL, I1QJ44_ORYGL, I1QJX3_ORYGL, I1QMF5_ORYGL, I1QU46_ORYGL, I1R7M2_ORYGL
Mixed, incl. Growth factor receptor cysteine-rich domain superfamily, and Rust resistance kinase Lr10: I1NJQ5_ORYGL, I1NPF6_ORYGL, I1P068_ORYGL, I1QSZ2_ORYGL, I1R0Z4_ORYGL
